Organism: Allium sativum
Source: MapMan bin assignment (PLAZA 5.0)

Genes assigned to this bin (1):
- Asa7G04585

MapMan bin: Cell wall organisation > cell wall proteins > expansin activities > beta-class expansin
Identifier: 21.4.2.3
Parent bin: Cell wall organisation > cell wall proteins > expansin activities
